# Protein homeostasis > protein quality control > cytosolic  Hsp70 chaperone system > co-chaperone (Hsp40)

Organism: Petunia axillaris
Source: MapMan bin assignment (PLAZA 5.0)

Genes assigned to this bin (11):
Peaxi162Scf00141g01220, Peaxi162Scf00135g00138, Peaxi162Scf00377g00920, Peaxi162Scf00105g01427, Peaxi162Scf00016g00430, Peaxi162Scf00064g01527, Peaxi162Scf00926g00007, Peaxi162Scf00066g01630, Peaxi162Scf00845g00119, Peaxi162Scf01052g00213, Peaxi162Scf00689g00557

Identifier: 19.1.5.2
Parent bin: Protein homeostasis > protein quality control > cytosolic  Hsp70 chaperone system
